Butanoate metabolism in Neisseria subflava NJ9703
Subsystem of AGORA2 Neisseria subflava NJ9703, a genome-scale metabolic model of Neisseria subflava NJ9703, version 2.01. It holds 5 reactions and 4 genes.
Reactions are grouped by the subsystem they have in other AGORA2 strains.

1. acyl-CoA dehydrogenase (butanoyl-CoA), EC 1.3.8.1
   crotonoyl-CoA(4-) + H+ + NADH ⇌ Butanoyl-CoA + NAD+  (cytoplasm)
   Genes: g.2187.peg.485

2. R R butanediol dehydrogenase, EC 1.1.1.4
   R R 2 3 Butanediol + NAD+ ⇌ (R)-Acetoin + H+ + NADH  (cytoplasm)
   Genes: g.2187.peg.1062

3. (S,S)-Butane-2,3-diol:NAD+ oxidoreductase, EC 1.1.1.76
   (S,S)-2,3-Butanediol + NAD+ ⇌ (S)-Acetoin + H+ + NADH  (cytoplasm)
   Genes: g.2187.peg.1062

4. succinate-semialdehyde dehydrogenase (NAD), reversible, EC 1.2.1.16, 1.2.1.24
   H2O + NAD+ + Succinic semialdehyde ⇌ 2 H+ + NADH + Succinate  (cytoplasm)
   Genes: g.2187.peg.704

5. succinate-semialdehyde dehydrogenase (NADP), reversible, EC 1.2.1.16
   H2O + NADP+ + Succinic semialdehyde ⇌ 2 H+ + NADPH + Succinate  (cytoplasm)
   Genes: g.2187.peg.428 or g.2187.peg.704